One subsystem of Lelliottia_amnigena_S18_bc18__testmultiplegenomes_RAST_fbamodel_SEED_model (TheMEMOLab/SalmonMicrobialGenomeAtlas_SMGA), a genome-scale metabolic model of Lelliottia amnigena: 8 reactions and 16 genes.
The model file names no subsystems; reactions are grouped by the subsystem or pathway that their identifiers have in BiGG, VMH, KEGG or MetaCyc, so a group may be only a fragment of its pathway.

- ATP + Glycine + gamma-Glutamylcysteine -> ADP + Phosphate + GSH + H+ in the cytosol_0. gamma-L-Glutamyl-L-cysteine:glycine ligase (ADP-forming) (EC 6.3.2.3), encoded by Lelliottia_amnigena_S18_bc18__testmultiplegenomes.RAST.CDS.1916.
- H2O + Glutathionylspermidine <-> GSH + Spermidine in the cytosol_0. gamma-L-Glutamyl-L-cysteinyl-glycine:spermidine amidase (EC 3.5.1.-, 3.5.1.78), encoded by Lelliottia_amnigena_S18_bc18__testmultiplegenomes.RAST.CDS.1994.
- H2O2 + 2 GSH -> 2 H2O + Oxidized glutathione in the cytosol_0. Glutathione:hydrogen-peroxide oxidoreductase (EC 1.11.1.9), encoded by Lelliottia_amnigena_S18_bc18__testmultiplegenomes.RAST.CDS.1091 or Lelliottia_amnigena_S18_bc18__testmultiplegenomes.RAST.CDS.4811.
- NADP + 2 GSH <-> NADPH + H+ + Oxidized glutathione in the cytosol_0. glutathione:NADP+ oxidoreductase (EC 1.6.4.2, 1.8.1.7), encoded by Lelliottia_amnigena_S18_bc18__testmultiplegenomes.RAST.CDS.2539.
- H2O + GSH <-> L-Glutamate + Cys-Gly in the cytosol_0. glutathione gamma glutamylaminopeptidase (EC 2.3.2.2, 3.4.19.13), encoded by Lelliottia_amnigena_S18_bc18__testmultiplegenomes.RAST.CDS.3740 or Lelliottia_amnigena_S18_bc18__testmultiplegenomes.RAST.CDS.2476.
- ATP + L-Glutamate + L-Cysteine -> ADP + Phosphate + H+ + gamma-Glutamylcysteine in the cytosol_0. L-Glutamate:L-cysteine gamma-ligase (ADP-forming) (EC 6.3.2.2), encoded by Lelliottia_amnigena_S18_bc18__testmultiplegenomes.RAST.CDS.1702.
- H2O + Cys-Gly <-> Glycine + L-Cysteine in the cytosol_0. L cysteinylglycine dipeptidase (EC 3.4.11.1, 3.4.11.2, 3.4.11.23), encoded by (Lelliottia_amnigena_S18_bc18__testmultiplegenomes.RAST.CDS.3690 or Lelliottia_amnigena_S18_bc18__testmultiplegenomes.RAST.CDS.4501) or Lelliottia_amnigena_S18_bc18__testmultiplegenomes.RAST.CDS.4313 or Lelliottia_amnigena_S18_bc18__testmultiplegenomes.RAST.CDS.4448 or (Lelliottia_amnigena_S18_bc18__testmultiplegenomes.RAST.CDS.1426 or Lelliottia_amnigena_S18_bc18__testmultiplegenomes.RAST.CDS.1427 or Lelliottia_amnigena_S18_bc18__testmultiplegenomes.RAST.CDS.2247) or Lelliottia_amnigena_S18_bc18__testmultiplegenomes.RAST.CDS.4313 or Lelliottia_amnigena_S18_bc18__testmultiplegenomes.RAST.CDS.1470.
- ATP + GSH + Spermidine -> ADP + Phosphate + H+ + Glutathionylspermidine in the cytosol_0. gamma-L-Glutamyl-L-cysteinyl-glycine:spermidine ligase (ADP-forming) (EC 6.3.1.8, 6.3.1.9), encoded by Lelliottia_amnigena_S18_bc18__testmultiplegenomes.RAST.CDS.1994.

Genes: Lelliottia_amnigena_S18_bc18__testmultiplegenomes.RAST.CDS.1916, Lelliottia_amnigena_S18_bc18__testmultiplegenomes.RAST.CDS.1702, Lelliottia_amnigena_S18_bc18__testmultiplegenomes.RAST.CDS.1994, Lelliottia_amnigena_S18_bc18__testmultiplegenomes.RAST.CDS.3690, Lelliottia_amnigena_S18_bc18__testmultiplegenomes.RAST.CDS.4501, Lelliottia_amnigena_S18_bc18__testmultiplegenomes.RAST.CDS.4313, Lelliottia_amnigena_S18_bc18__testmultiplegenomes.RAST.CDS.4448, Lelliottia_amnigena_S18_bc18__testmultiplegenomes.RAST.CDS.1426, Lelliottia_amnigena_S18_bc18__testmultiplegenomes.RAST.CDS.1427, Lelliottia_amnigena_S18_bc18__testmultiplegenomes.RAST.CDS.2247, Lelliottia_amnigena_S18_bc18__testmultiplegenomes.RAST.CDS.1470, Lelliottia_amnigena_S18_bc18__testmultiplegenomes.RAST.CDS.1091, Lelliottia_amnigena_S18_bc18__testmultiplegenomes.RAST.CDS.4811, Lelliottia_amnigena_S18_bc18__testmultiplegenomes.RAST.CDS.3740, Lelliottia_amnigena_S18_bc18__testmultiplegenomes.RAST.CDS.2476, Lelliottia_amnigena_S18_bc18__testmultiplegenomes.RAST.CDS.2539

Subsystem: Glutathione metabolism